MapMan bin: Phytohormone action > signalling peptides > NCRP (non-cysteine-rich-peptide) category > CEP-peptide activity > CEP-peptide receptor (CEPR)
Species: Erigeron canadensis
Database: MapMan bin assignment (PLAZA 5.0)
Identifier: 11.10.1.3.2
Parent bin: Phytohormone action > signalling peptides > NCRP (non-cysteine-rich-peptide) category > CEP-peptide activity

Genes assigned to this bin (2):
- ECA246G4594
- ECA232G2560
